Organism: Pan troglodytes

Ligands in cell-cell communication lists:
QRFP: listed by ConnectomeDB2025; inferred from the human pair; PMID 12714592, 38897996

Receptor: QRFPR